Pathway: Peroxisome - Curtobacterium flaccumfaciens pv. flaccumfaciens P990
KEGG pathway cqf04146
Organism: Curtobacterium flaccumfaciens pv. flaccumfaciens P990 (Prokaryotes > Bacteria > Actinomycetota > Curtobacterium)
The steps and any description are KEGG's general ones. This genome's genes are matched to them by orthology.
Class: Cellular Processes > Transport and catabolism

Genes
- GBG65_16040: acyl-CoA dehydrogenase [K00232; EC 1.3.3.6]
- GBG65_03215: long-chain fatty acid--CoA ligase [K01897; EC 6.2.1.3]
- GBG65_11965: AMP-binding protein [K01897; EC 6.2.1.3]
- GBG65_17690: long-chain fatty acid--CoA ligase [K01897; EC 6.2.1.3]
- nudC (GBG65_20235): NAD(+) diphosphatase [K03426; EC 3.6.1.22]
- mvk (GBG65_03340): mevalonate kinase [K00869; EC 2.7.1.36]
- GBG65_06255: NADP-dependent isocitrate dehydrogenase [K00031; EC 1.1.1.42]
- GBG65_10110: catalase [K03781; EC 1.11.1.6]
- GBG65_15930: catalase [K03781; EC 1.11.1.6]
- GBG65_01455: superoxide dismutase [K04564; EC 1.15.1.1]
